FAD biosynthesis in Cytobacillus solani

Class: Cofactor biosynthesis. Proteins placed by automatic annotation (unreviewed entries).

Sub-pathway: FAD from FMN
Step 1 of 1: FAD synthase (EC 2.7.7.2); riboflavin kinase (EC 2.7.1.26). Genes: AN957_11565 (A0A0Q3QN68)
  FMN + ATP + H(+) = FAD + diphosphate [RHEA:17237]
  riboflavin + ATP = FMN + ADP + H(+) [RHEA:14357]
